Photosynthesis > photophosphorylation > photosystem II > assembly > assembly factor (Psb32)
Physcomitrium patens, MapMan bin assignment (PLAZA 5.0)

Identifier: 1.1.1.3.12
Parent bin: Photosynthesis > photophosphorylation > photosystem II > assembly

Genes assigned to this bin (2):
- LOC112284869 (UPF0603 protein At1g54780, chloroplastic)
- LOC112288519 (UPF0603 protein At1g54780, chloroplastic)
